Organism: Taishania pollutisoli. Proteins placed by automatic annotation (unreviewed entries).

Sub-pathway: L-threonine from L-aspartate
Step 1 of 5: aspartate kinase (EC 2.7.2.4). Genes: H9Y05_15685 (A0A8J6PGG9), H9Y05_03495 (A0A8J6U1T3)
  L-aspartate + ATP = 4-phospho-L-aspartate + ADP [RHEA:23776]
Step 2 of 5: aspartate-semialdehyde dehydrogenase (EC 1.2.1.11). Genes: asd (H9Y05_07130, A0A8J6TXA6)
  L-aspartate 4-semialdehyde + phosphate + NADP(+) = 4-phospho-L-aspartate + NADPH + H(+) [RHEA:24284]
Step 3 of 5: homoserine dehydrogenase (EC 1.1.1.3). Genes: H9Y05_04155 (A0A8J6TS14)
  L-homoserine + NADP(+) = L-aspartate 4-semialdehyde + NADPH + H(+) [RHEA:15761]

Pathway: L-threonine biosynthesis (amino-acid biosynthesis) in Taishania pollutisoli.
